GMP biosynthesis in Etheostoma spectabile

Class: Purine metabolism. Proteins placed by automatic annotation (unreviewed entries).

Sub-pathway: GMP from XMP (L-Gln route)
Step 1 of 1: GMP synthase (glutamine-hydrolyzing) (EC 6.3.5.2). Genes: FQN60_004747 (A0A5J5DKY8)
  XMP + L-glutamine + ATP + H2O = GMP + L-glutamate + AMP + diphosphate + 2 H(+) [RHEA:11680]
